Organism: Homo sapiens

Components:
- SLC8A1 (Sodium/calcium exchanger 1, UniProt P32418)
- FKBP1B (Peptidyl-prolyl cis-trans isomerase FKBP1B, UniProt P68106)
- ACVR1 (Activin receptor type-1, UniProt Q04771)
- BMPR2 (Bone morphogenetic protein receptor type-2, UniProt Q13873)
- KCNK18 (Potassium channel subfamily K member 18, UniProt Q7Z418)
- UNC5B (Netrin receptor UNC5B, UniProt Q8IZJ1)
- LRRIQ1 (Leucine-rich repeat- and IQ domain-containing protein 1, UniProt Q96JM4)
- TMEM204 (Transmembrane protein 204, UniProt Q9BSN7)

hu.MAP: huMAP3_10430.1
Evidence: machine learning method evidence used in automatic assertion (ECO:0008004)

Complex: Predicted complex ACVR1-BMPR2-FKBP1B-KCNK18 and others
Complex Portal accession: CPX-24086